Organism: Marinobacterium marinum. Proteins placed by automatic annotation (unreviewed entries).

Sub-pathway: D-glyceraldehyde 3-phosphate and glycerone phosphate from D-glucose
Step 2 of 4: glucose-6-phosphate isomerase (EC 5.3.1.9). Genes: pgi (H1S06_03920, A0A7W2ABI5)
  alpha-D-glucose 6-phosphate = beta-D-fructose 6-phosphate [RHEA:11816]
Step 3 of 4: 6-phosphofructokinase (EC 2.7.1.11). Genes: pfkA (H1S06_10885, A0A7W1WZ22)
  beta-D-fructose 6-phosphate + ATP = beta-D-fructose 1,6-bisphosphate + ADP + H(+) [RHEA:16109]
Step 4 of 4: fructose-bisphosphate aldolase (EC 4.1.2.13). Genes: H1S06_15060 (A0A7W1X0V8)
  beta-D-fructose 1,6-bisphosphate = D-glyceraldehyde 3-phosphate + dihydroxyacetone phosphate [RHEA:14729]

Sub-pathway: D-glyceraldehyde 3-phosphate from glycerone phosphate
Step 1 of 1: triose-phosphate isomerase (EC 5.3.1.1). Genes: tpiA (H1S06_00050, A0A7W2A9H4)
  D-glyceraldehyde 3-phosphate = dihydroxyacetone phosphate [RHEA:18585]

Sub-pathway: pyruvate from D-glyceraldehyde 3-phosphate
Step 2 of 5: phosphoglycerate kinase (EC 2.7.2.3). Genes: pgk (H1S06_15055, A0A7W1X0K8)
  (2R)-3-phosphoglycerate + ATP = (2R)-3-phospho-glyceroyl phosphate + ADP [RHEA:14801]
Step 3 of 5: phosphoglycerate mutase (2,3-diphosphoglycerate-dependent) (EC 5.4.2.11); phosphoglycerate mutase (2,3-diphosphoglycerate-independent) (EC 5.4.2.12). Genes: gpmI (H1S06_14455, A0A7W1X0B0)
  (2R)-2-phosphoglycerate = (2R)-3-phosphoglycerate [RHEA:15901]
Step 4 of 5: phosphopyruvate hydratase (EC 4.2.1.11). Genes: eno (H1S06_10520, A0A7W1WYX5)
  (2R)-2-phosphoglycerate = phosphoenolpyruvate + H2O [RHEA:10164]
Step 5 of 5: pyruvate kinase (EC 2.7.1.40). Genes: pyk (H1S06_04670, A0A7W1WWY2)
  pyruvate + ATP = phosphoenolpyruvate + ADP + H(+) [RHEA:18157]

Pathway: glycolysis (carbohydrate degradation) in Marinobacterium marinum.
